Organism: Anthoceros agrestis
Source: MapMan bin assignment (PLAZA 5.0)

Genes assigned to this bin (1):
- AagrBONN_evm.TU.Sc2ySwM_344.5487

MapMan bin: RNA biosynthesis > RNA polymerase II-dependent transcription > transcription elongation > SPT4-SPT5 transcription elongation complex > component SPT4
Identifier: 15.3.5.3.1
Parent bin: RNA biosynthesis > RNA polymerase II-dependent transcription > transcription elongation > SPT4-SPT5 transcription elongation complex
